A KEGG organism pathway
Organism: Lactobacillus amylovorus 30SC (Prokaryotes > Bacteria > Bacilli > Lactobacillus)
The steps and any description are KEGG's general ones. This genome's genes are matched to them by orthology.

## Reactions
* Fumarate <=> (S)-Malate. (S)-Malate <=> Fumarate + H2O (R01082, EC 4.2.1.2). Catalysed by fumarate hydratase, class II: fumC (LAC30SC_04550).
* Oxaloacetate => Phosphoenolpyruvate. ATP + Oxaloacetate <=> ADP + Phosphoenolpyruvate + CO2 (R00341, EC 4.1.1.49). Catalysed by phosphoenolpyruvate carboxykinase (ATP): LAC30SC_02435.

Name of this pathway: Citrate cycle (TCA cycle) - Lactobacillus amylovorus 30SC
KEGG pathway lai00020
Class: Metabolism > Carbohydrate metabolism
